Ergosterol biosynthesis in Pseudozyma flocculosa

Class: Steroid metabolism. Proteins placed by automatic annotation (unreviewed entries).

Other members. Genes: PSFLO_00632 (A0A5C3EVP4)
